phaeogem Halopteris paniculata: icosapentaenoate biosynthesis III (8-desaturase, mammals)
Organism: Halopteris paniculata
4 reactions and 11 genes.

1. RXN-13441
   malonyl-CoA + α-linolenoyl-CoA + H+ => (11Z,14Z,17Z)-3-oxoicosatrienoyl-CoA + coenzyme A + CO2  (cytosol)
   Genes: (H_paniculata_contig12786_1747_1) or (H_paniculata_contig9052_16893_1) or (H_paniculata_contig120_1283_1) or (H_paniculata_contig1787_4280_1) or (H_paniculata_contig5598_13114_1)

2. RXN-12994
   (11Z,14Z,17Z)-3-oxoicosatrienoyl-CoA + NAD(P)H + H+ => (3R,11Z,14Z,17Z)-3-hydroxyicosatrienoyl-CoA + NAD(P)+  (cytosol)
   Genes: (H_paniculata_contig2915_7950_1) or (H_paniculata_contig1041_276_1)

3. RXN-13001
   (3R,11Z,14Z,17Z)-3-hydroxyicosatrienoyl-CoA => (2E,11Z,14Z,17Z)-icosatetraenoyl-CoA + H2O  (cytosol)
   Genes: H_paniculata_contig146_2758_1

4. RXN-12997
   (2E,11Z,14Z,17Z)-icosatetraenoyl-CoA + NADH + H+ => (11Z,14Z,17Z)-icosatrienoyl-CoA + NAD+  (cytosol)
   Genes: (H_paniculata_contig6117_13822_1) or (H_paniculata_contig12227_1418_1 and H_paniculata_contig12828_1777_1)